Multi-process regulation > SnRK1-kinase regulatory system > SnRK1 protein kinase complex > catalytic subunit alpha
Gossypium hirsutum, MapMan bin assignment (PLAZA 5.0)

Identifier: 27.3.1.1
Parent bin: Multi-process regulation > SnRK1-kinase regulatory system > SnRK1 protein kinase complex

Genes assigned to this bin (7):
Gohir.A07G206800, Gohir.A09G012900, Gohir.A11G070750, Gohir.D07G213000, Gohir.D09G011566, Gohir.D11G010450, Gohir.D11G074650
